Pyruvate metabolism in Aliivibrio sp.
Subsystem of Aliivibrio_sp__A21_bc65__testmultiplegenomes_RAST_fbamodel_SEED_model (TheMEMOLab/SalmonMicrobialGenomeAtlas_SMGA), a genome-scale metabolic model of Aliivibrio sp.. It holds 11 reactions and 11 genes.
The model file names no subsystems; reactions are grouped by the subsystem or pathway that their identifiers have in BiGG, VMH, KEGG or MetaCyc, so a group may be only a fragment of its pathway.

1. phosphate oxaloacetate carboxy lyase adding phosphatephosphoenolpyruvate forming, EC 4.1.1.31
   Phosphate + Oxaloacetate + H+ <=> H2O + CO2 + Phosphoenolpyruvate  (cytosol_0)
   Genes: Aliivibrio_sp._A21_bc65__testmultiplegenomes.RAST.CDS.2500

2. S Lactoylglutathione hydrolase, EC 3.1.2.6
   H2O + (R)-S-Lactoylglutathione => GSH + H+ + D-Lactate  (cytosol_0)
   Genes: Aliivibrio_sp._A21_bc65__testmultiplegenomes.RAST.CDS.2864

3. S Lactoylglutathione methylglyoxal lyase isomerizing, EC 4.4.1.5
   (R)-S-Lactoylglutathione <=> GSH + 2-Oxopropanal  (cytosol_0)
   Genes: Aliivibrio_sp._A21_bc65__testmultiplegenomes.RAST.CDS.1218

4. Lactate NAD plus oxidoreductase, EC 1.1.1.28
   NAD + D-Lactate <=> NADH + Pyruvate + H+  (cytosol_0)
   Genes: Aliivibrio_sp._A21_bc65__testmultiplegenomes.RAST.CDS.1098

5. ATP:pyruvate,water phosphotransferase, EC 2.7.9.2
   H2O + ATP + Pyruvate => Phosphate + AMP + Phosphoenolpyruvate + 3 H+  (cytosol_0)
   Genes: Aliivibrio_sp._A21_bc65__testmultiplegenomes.RAST.CDS.903

6. Acetyl-CoA:formate C-acetyltransferase, EC 2.3.1.54
   CoA + Pyruvate => Acetyl-CoA + Formate  (cytosol_0)
   Genes: Aliivibrio_sp._A21_bc65__testmultiplegenomes.RAST.CDS.461

7. acetyl CoA glyoxylate C acetyltransferase thioester hydrolysing carboxymethyl forming, EC 2.3.3.9, 4.1.3.2
   H2O + Acetyl-CoA + Glyoxalate => CoA + H+ + L-Malate  (cytosol_0)
   Genes: Aliivibrio_sp._A21_bc65__testmultiplegenomes.RAST.CDS.2830

8. S malate NAD plus oxidoreductase decarboxylating, EC 1.1.1.38, 1.1.1.39
   NAD + L-Malate => NADH + CO2 + Pyruvate  (cytosol_0)
   Genes: Aliivibrio_sp._A21_bc65__testmultiplegenomes.RAST.CDS.495

9. (S)-Malate:NADP+ oxidoreductase(oxaloacetate-decarboxylating), EC 1.1.1.40
   NADP + L-Malate => NADPH + CO2 + Pyruvate  (cytosol_0)
   Genes: Aliivibrio_sp._A21_bc65__testmultiplegenomes.RAST.CDS.2536

10. (S)-lactaldehyde:NAD+ oxidoreductase, EC 1.2.1.-, 1.2.1.21, 1.2.1.22
   H2O + NAD + L-Lactaldehyde <=> NADH + 2 H+ + L-Lactate  (cytosol_0)
   Genes: Aliivibrio_sp._A21_bc65__testmultiplegenomes.RAST.CDS.1474

11. Acetyl phosphate phosphohydrolase, EC 3.6.1.7
   H2O + Acetylphosphate => Phosphate + Acetate + H+  (cytosol_0)
   Genes: Aliivibrio_sp._A21_bc65__testmultiplegenomes.RAST.CDS.559

Genes: Aliivibrio_sp._A21_bc65__testmultiplegenomes.RAST.CDS.903, Aliivibrio_sp._A21_bc65__testmultiplegenomes.RAST.CDS.2500, Aliivibrio_sp._A21_bc65__testmultiplegenomes.RAST.CDS.1098, Aliivibrio_sp._A21_bc65__testmultiplegenomes.RAST.CDS.495, Aliivibrio_sp._A21_bc65__testmultiplegenomes.RAST.CDS.2536, Aliivibrio_sp._A21_bc65__testmultiplegenomes.RAST.CDS.2864, Aliivibrio_sp._A21_bc65__testmultiplegenomes.RAST.CDS.461, Aliivibrio_sp._A21_bc65__testmultiplegenomes.RAST.CDS.2830, Aliivibrio_sp._A21_bc65__testmultiplegenomes.RAST.CDS.1218, Aliivibrio_sp._A21_bc65__testmultiplegenomes.RAST.CDS.1474, Aliivibrio_sp._A21_bc65__testmultiplegenomes.RAST.CDS.559